Pathway: C5-Branched dibasic acid metabolism - Aegilops tauschii (wheat D)
KEGG pathway ats00660
Organism: Aegilops tauschii (wheat D) (Eukaryotes > Plants > Monocots > Grass family)
Projected from a reference pathway through KEGG orthologs, so not all of it need apply to this organism.
Class: Metabolism > Carbohydrate metabolism

[Isoleucine biosynthesis, pyruvate => 2-oxobutanoate (module M00535, partly present)]
1. Pyruvate => (R)-2-Methylmalate. Reaction R07399. No gene is listed for this step.
2. (R)-2-Methylmalate <=> 2-Methylmaleate. (R)-2-Methylmalate <=> 2-Methylmaleate + H2O (R03896, EC 4.2.1.35). Catalysed by 3-isopropylmalate/(R)-2-methylmalate dehydratase large subunit: 109778624; 3-isopropylmalate/(R)-2-methylmalate dehydratase small subunit: 109740629.
3. 2-Methylmaleate <=> D-erythro-3-Methylmalate. 2-Methylmaleate + H2O <=> D-erythro-3-Methylmalate (R03898, EC 4.2.1.35). Catalysed by 3-isopropylmalate/(R)-2-methylmalate dehydratase large subunit: 109778624; 3-isopropylmalate/(R)-2-methylmalate dehydratase small subunit: 109740629.
4. D-erythro-3-Methylmalate <=> 2-Oxobutanoate. 2-Oxobutanoate + CO2 + NADH + H+ <=> D-erythro-3-Methylmalate + NAD+ (R00994, EC 1.1.1.85). Catalysed by 3-isopropylmalate dehydrogenase: 109765911.

[Further reactions]
Pyruvate => (S)-2-Acetolactate. (S)-2-Acetolactate + CO2 <=> 2 Pyruvate (R00226, EC 2.2.1.6). Catalysed by acetolactate synthase I/II/III large subunit: 109754464; acetolactate synthase I/III small subunit: 109738890, 109742996, 109762006.
